Thiamine diphosphate biosynthesis in Acidithrix ferrooxidans

Class: Cofactor biosynthesis. Proteins placed by automatic annotation (unreviewed entries).

Sub-pathway: 4-amino-2-methyl-5-diphosphomethylpyrimidine from 5-amino-1-(5-phospho-D-ribosyl)imidazole
Step 2 of 3: hydroxymethylpyrimidine kinase (EC 2.7.1.49); phosphooxymethylpyrimidine kinase (EC 2.7.4.7). Genes: thiD (AXFE_14370, A0A0D8HIN9)
  4-amino-5-hydroxymethyl-2-methylpyrimidine + ATP = 4-amino-2-methyl-5-(phosphooxymethyl)pyrimidine + ADP + H(+) [RHEA:23096]
  4-amino-2-methyl-5-(phosphooxymethyl)pyrimidine + ATP = 4-amino-2-methyl-5-(diphosphooxymethyl)pyrimidine + ADP [RHEA:19893]

Sub-pathway: thiamine phosphate from 4-amino-2-methyl-5-diphosphomethylpyrimidine and 4-methyl-5-(2-phosphoethyl)-thiazole
Step 1 of 1: thiamine phosphate synthase (EC 2.5.1.3). Genes: thiE (AXFE_13080, A0A0D8HL54)
  2-(2-carboxy-4-methylthiazol-5-yl)ethyl phosphate + 4-amino-2-methyl-5-(diphosphooxymethyl)pyrimidine + 2 H(+) = thiamine phosphate + CO2 + diphosphate [RHEA:47848]
  4-methyl-5-(2-phosphooxyethyl)-thiazole + 4-amino-2-methyl-5-(diphosphooxymethyl)pyrimidine + H(+) = thiamine phosphate + diphosphate [RHEA:22328]
  2-[(2R,5Z)-2-carboxy-4-methylthiazol-5(2H)-ylidene]ethyl phosphate + 4-amino-2-methyl-5-(diphosphooxymethyl)pyrimidine + 2 H(+) = thiamine phosphate + CO2 + diphosphate [RHEA:47844]

Sub-pathway: thiamine diphosphate from thiamine phosphate
Step 1 of 1: thiamine-phosphate kinase (EC 2.7.4.16). Genes: thiL (AXFE_22270, A0A0D8HGH2)
  thiamine phosphate + ATP = thiamine diphosphate + ADP [RHEA:15913]

Not placed at a step:
Member: glycine oxidase (EC 1.4.3.19). Genes: hcnC (AXFE_14340, A0A0D8HKX1)
  glycine + O2 + H2O = glyoxylate + H2O2 + NH4(+) [RHEA:11532]
Member: phosphomethylpyrimidine synthase (EC 4.1.99.17). Genes: thiC (AXFE_22560, A0A0D8HIM2)
  5-amino-1-(5-phospho-beta-D-ribosyl)imidazole + S-adenosyl-L-methionine = 4-amino-2-methyl-5-(phosphooxymethyl)pyrimidine + CO + 5'-deoxyadenosine + formate + L-methionine + 3 H(+) [RHEA:24840]
Member: thiazole synthase (EC 2.8.1.10). Genes: thiG (AXFE_14360, A0A0D8HIH2)
  [ThiS sulfur-carrier protein]-C-terminal-Gly-aminoethanethioate + 2-iminoacetate + 1-deoxy-D-xylulose 5-phosphate = [ThiS sulfur-carrier protein]-C-terminal Gly-Gly + 2-[(2R,5Z)-2-carboxy-4-methylthiazol-5(2H)-ylidene]ethyl phosphate + 2 H2O + H(+) [RHEA:26297]
